Organism: Schrenkiella parvula
Source: MapMan bin assignment (PLAZA 5.0)

Genes assigned to this bin (7):
Sp6g07190, Sp6g14080, Sp4g13870, Sp5g21500, Sp1g04840, SpUn0372_0010, Sp5g03680

MapMan bin: Carbohydrate metabolism > sucrose metabolism > degradation > fructose kinase
Identifier: 3.1.4.4
Parent bin: Carbohydrate metabolism > sucrose metabolism > degradation
